One subsystem of 414765.3 (emmamglass/ProbioticsAndWomensHealth), a genome-scale metabolic model of Vibrio cidicii: 8 reactions and 13 genes.
The model file names no subsystems; reactions are grouped by the subsystem or pathway that their identifiers have in BiGG, VMH, KEGG or MetaCyc, so a group may be only a fragment of its pathway.
The model names genes by KEGG entries, such as pdu:PDUR_21480. These are probably homologs, not this organism's own genes.

- Phosphatidylglycerol + Diglucosyl-diacylglycerol <-> Glycerophosphoglycoglycerolipid + 1,2-Diacyl-sn-glycerol in the cytosol. Phosphatidylglycerol:Membrane-Derived-Oligosaccharide-D-Glucose Glycerophosphotransferase (EC 2.7.8.20), encoded by pdu:PDUR_21480 or fgl:EM308_09580 or mph:MLP_15650 or gpb:HDN1F_24370.
- H2O + 1,2-Diacyl-sn-glycerol <-> Glyceride + Carboxylic acid + H+ in the cytosol. Diacylglycerol Acylhydrolase (EC 3.1.1.3, 3.1.1.79), encoded by amaa:amad1_16270 or vvu:VV1_2349.
- H2O + Glyceride <-> Carboxylic acid + H+ + Glycerol in the cytosol. Monoacylglycerol Acylhydrolase (EC 3.1.1.23, 3.1.1.79), encoded by lst:LSS_18828.
- ATP + Glycerol <-> ADP + H+ + Glycerol-3-phosphate in the cytosol. ATP:glycerol 3-phosphotransferase (EC 2.7.1.30), encoded by vvu:VV1_1787.
- ATP + 1,2-Diacyl-sn-glycerol <-> 1,2-diacyl-sn-glycerol 3-phosphate + ADP + H+ in the cytosol. ATP:1,2-diacylglycerol 3-phosphotransferase (EC 2.7.1.107), encoded by vha:VIBHAR_05290 or apr:Apre_0330 or vvl:VV93_v1c02870.
- Triglyceride + H2O <-> 1,2-Diacyl-sn-glycerol + Fatty acid + H+ in the cytosol. Triacylglycerol acylhydrolase (EC 3.1.1.3), encoded by amaa:amad1_16270 or vvu:VV1_2349.
- D-Glyceraldehyde + H2O + NAD -> NADH + 2 H+ + Glycerate in the cytosol. D-Glyceraldehyde:Nad+ Oxidoreductase (EC 1.2.1.3), encoded by rht:NT26_1664.
- 2,3-Di-O-acyl-1-O-(6-O-alpha-D-galactosyl-beta-D-galactosyl)-D- glycerol + H2O <-> MGDG + alpha-D-Galactose in the cytosol. Digalactosyl-diacylglycerol galactohydrolase (EC 3.2.1.22), encoded by vvu:VV1_2890.

Subsystem: Glycerolipid metabolism